Organism: Homo sapiens
Evidence: text mining, prediction, high-throughput screens or automatic expansion of pathway diagrams; not curated as such by hand

Text-mined or predicted regulation:
1. Transcription factors without a cited paper, each regulates transcription of [this gene product]: CEBPA, CTCF, E2F1, EGR1, FOS, FOXP1, HNF4A, ZNF263 [PAZAR, DoRothEA confidence D]; CLOCK, CUX1, MBD3, NR2F1, SREBF2, ZBTB7A [ReMap, DoRothEA confidence D]; ESR1 [HOCOMOCO, PAZAR, DoRothEA confidence C]

Target: CHRNA4
Identifier: P43681
Protein name: Neuronal acetylcholine receptor subunit alpha-4